Organism: Micromonospora craterilacus. Proteins placed by automatic annotation (unreviewed entries).

Sub-pathway: L-kynurenine from L-tryptophan
Step 1 of 2: tryptophan 2,3-dioxygenase (EC 1.13.11.11). Genes: kynA (C1I95_09125, A0A2W2E8P5)
  L-tryptophan + O2 = N-formyl-L-kynurenine [RHEA:24536]

Pathway: L-tryptophan degradation via kynurenine pathway (amino-acid degradation) in Micromonospora craterilacus.
